UDP-alpha-D-glucuronate biosynthesis in Rhizosphaericola mali

Class: Nucleotide-sugar biosynthesis. Proteins placed by automatic annotation (unreviewed entries).

Sub-pathway: UDP-alpha-D-glucuronate from UDP-alpha-D-glucose
Step 1 of 1: UDP-glucose 6-dehydrogenase (EC 1.1.1.22). Genes: E0W69_011790 (A0A5P2G0I6)
  UDP-alpha-D-glucose + 2 NAD(+) + H2O = UDP-alpha-D-glucuronate + 2 NADH + 3 H(+) [RHEA:23596]
